A KEGG organism pathway
Organism: Promicromonospora sp. Populi (Prokaryotes > Bacteria > Actinomycetota > Promicromonospora)
Projected from a reference pathway through KEGG orthologs, so not all of it need apply to this organism.
Only part of this genome's gene assignments is listed here.

Genes
  AB1046_01745: alpha-mannosidase [K01191; EC 3.2.1.24]
  AB1046_05510: glycoside hydrolase N-terminal domain-containing protein [K15923; EC 3.2.1.51]

Name of this pathway: Other glycan degradation - Promicromonospora sp. Populi
KEGG pathway prou00511
Class: Metabolism > Glycan biosynthesis and metabolism
